# Tp57577_TGAC_v2_gene7662 targets

Organism: Trifolium pratense
Source: PlantRegMap
Method: promoter motif matches that lie in conserved elements or pass the FunTFBS conservation filter

Targets with a functional binding site (FunTFBS) (11):
Tp57577_TGAC_v2_gene1048, Tp57577_TGAC_v2_gene11573, Tp57577_TGAC_v2_gene12484, Tp57577_TGAC_v2_gene19608, Tp57577_TGAC_v2_gene24715, Tp57577_TGAC_v2_gene27264, Tp57577_TGAC_v2_gene3123, Tp57577_TGAC_v2_gene33527, Tp57577_TGAC_v2_gene5479, Tp57577_TGAC_v2_gene5505, Tp57577_TGAC_v2_gene6213

Targets with a motif in a conserved element (37):
Tp57577_TGAC_v2_gene14765, Tp57577_TGAC_v2_gene11744, Tp57577_TGAC_v2_gene26661, Tp57577_TGAC_v2_gene10762, Tp57577_TGAC_v2_gene23594, Tp57577_TGAC_v2_gene24858, Tp57577_TGAC_v2_gene38680, Tp57577_TGAC_v2_gene36594, Tp57577_TGAC_v2_gene11287, Tp57577_TGAC_v2_gene21654, Tp57577_TGAC_v2_gene26105, Tp57577_TGAC_v2_gene11284, Tp57577_TGAC_v2_gene38273, Tp57577_TGAC_v2_gene15619, Tp57577_TGAC_v2_gene31910, Tp57577_TGAC_v2_gene14065, Tp57577_TGAC_v2_gene5100, Tp57577_TGAC_v2_gene17690, Tp57577_TGAC_v2_gene13398, Tp57577_TGAC_v2_gene11359, Tp57577_TGAC_v2_gene33355, Tp57577_TGAC_v2_gene679, Tp57577_TGAC_v2_gene24848, Tp57577_TGAC_v2_gene33134, Tp57577_TGAC_v2_gene3399,
Tp57577_TGAC_v2_gene39076, Tp57577_TGAC_v2_gene15780, Tp57577_TGAC_v2_gene12469, Tp57577_TGAC_v2_gene33994, Tp57577_TGAC_v2_gene23545, Tp57577_TGAC_v2_gene38810, Tp57577_TGAC_v2_gene20215, Tp57577_TGAC_v2_gene9867, Tp57577_TGAC_v2_gene38902, Tp57577_TGAC_v2_gene10731, Tp57577_TGAC_v2_gene10337, Tp57577_TGAC_v2_gene34874
